# A6ISW0
Organism: Rattus norvegicus (translated from human by orthology)
Evidence: text mining, prediction, high-throughput screens or automatic expansion of pathway diagrams; not curated as such by hand
Identifier: A6ISW0

Text-mined or predicted regulation:
- Transcription factors without a cited paper, each regulates transcription of A6ISW0: A0A8I5ZMQ8, Egr1, Zfp263 [PAZAR, DoRothEA confidence D]